A KEGG organism pathway
Organism: Thioalkalivibrio paradoxus (Prokaryotes > Bacteria > other Gammaproteobacteria > Thioalkalivibrio)
Derived from the reference map by orthology, which does not show that the pathway is active here.

## Reaction sequence 1
1. Glycine + Lipoylprotein <=> [Protein]-S8-aminomethyldihydrolipoyllysine + CO2 (R03425, EC 1.4.4.2). Catalysed by glycine cleavage system P protein (glycine dehydrogenase) subunit 1: THITH_11400; glycine cleavage system P protein (glycine dehydrogenase) subunit 2: THITH_11395.
2. [Protein]-S8-aminomethyldihydrolipoyllysine + Tetrahydrofolate <=> Dihydrolipoylprotein + 5,10-Methylenetetrahydrofolate + Ammonia (R04125, EC 2.1.2.10). Catalysed by glycine cleavage system T protein (aminomethyltransferase): gcvT (THITH_11410).
3. Dihydrolipoylprotein => Lipoylprotein. Dihydrolipoylprotein + NAD+ <=> Lipoylprotein + NADH + H+ (R03815, EC 1.8.1.4). Catalysed by dihydrolipoyl dehydrogenase: THITH_14740.
4. From the substrate of step 2: Glycine + Tetrahydrofolate => Ammonia + 5,10-Methylenetetrahydrofolate. Glycine + Tetrahydrofolate + NAD+ <=> 5,10-Methylenetetrahydrofolate + Ammonia + CO2 + NADH + H+ (R01221, EC 1.4.1.27). Catalysed by glycine cleavage system P protein (glycine dehydrogenase) subunit 1: THITH_11400; glycine cleavage system P protein (glycine dehydrogenase) subunit 2: THITH_11395; dihydrolipoyl dehydrogenase: THITH_14740; glycine cleavage system T protein (aminomethyltransferase): gcvT; glycine cleavage system H protein: THITH_03595, THITH_11405.

## Reaction sequence 2 (genes listed for only part of it)
1. L-Aspartate => 4-Phospho-L-aspartate. ATP + L-Aspartate <=> ADP + 4-Phospho-L-aspartate (R00480, EC 2.7.2.4). Catalysed by aspartate kinase: THITH_09375.
2. 4-Phospho-L-aspartate => L-Aspartate 4-semialdehyde. L-Aspartate 4-semialdehyde + Orthophosphate + NADP+ <=> 4-Phospho-L-aspartate + NADPH + H+ (R02291, EC 1.2.1.11). Catalysed by aspartate-semialdehyde dehydrogenase: THITH_10785.
3. L-Aspartate 4-semialdehyde <=> L-Homoserine. L-Homoserine + NAD+ <=> L-Aspartate 4-semialdehyde + NADH + H+ (R01773, EC 1.1.1.3). Catalysed by homoserine dehydrogenase: THITH_04840. Alternatively: L-Homoserine + NADP+ <=> L-Aspartate 4-semialdehyde + NADPH + H+ (R01775, EC 1.1.1.3). Catalysed by homoserine dehydrogenase: THITH_04840.
4. L-Homoserine => O-Phospho-L-homoserine. Reaction R01771. No gene is listed for this step.
5. O-Phospho-L-homoserine => L-Threonine. O-Phospho-L-homoserine + H2O <=> L-Threonine + Orthophosphate (R01466, EC 4.2.3.1). Catalysed by threonine synthase: THITH_04845.

## Reaction sequence 3 (genes listed for only part of it)
1. 3-Phospho-D-glycerate <=> 3-Phosphonooxypyruvate. 3-Phospho-D-glycerate + NAD+ <=> 3-Phosphonooxypyruvate + NADH + H+ (R01513, EC 1.1.1.95). Catalysed by D-3-phosphoglycerate dehydrogenase / 2-oxoglutarate reductase: THITH_07940.
2. 3-Phosphonooxypyruvate <=> O-Phospho-L-serine. O-Phospho-L-serine + 2-Oxoglutarate <=> 3-Phosphonooxypyruvate + L-Glutamate (R04173, EC 2.6.1.52). Catalysed by phosphoserine aminotransferase: THITH_07935.
3. O-Phospho-L-serine => L-Serine. Reaction R00582. No gene is listed for this step.

## Further reactions
- Glycine <=> L-Serine. 5,10-Methylenetetrahydrofolate + Glycine + H2O <=> Tetrahydrofolate + L-Serine (R00945, EC 2.1.2.1). Catalysed by glycine hydroxymethyltransferase: glyA (THITH_05105).
- L-Serine => Pyruvate. L-Serine <=> Pyruvate + Ammonia (R00220, EC 4.3.1.19). Catalysed by threonine dehydratase: THITH_11515.
- Sarcosine => Betaine. 2 S-Adenosyl-L-methionine + Sarcosine <=> 2 S-Adenosyl-L-homocysteine + Betaine (R10061, EC 2.1.1.157). Catalysed by sarcosine/dimethylglycine N-methyltransferase: THITH_16325.
- Glycine <=> Glyoxylate. Glycine + 2-Oxoglutarate <=> Glyoxylate + L-Glutamate (R00372, EC 2.6.1.44). Catalysed by alanine-glyoxylate transaminase / serine-glyoxylate transaminase / serine-pyruvate transaminase: THITH_05075.
- Glycine => N,N-Dimethylglycine. 2 S-Adenosyl-L-methionine + Glycine <=> 2 S-Adenosyl-L-homocysteine + N,N-Dimethylglycine (R10060, EC 2.1.1.156). Catalysed by glycine/sarcosine N-methyltransferase: THITH_16330.
- L-Threonine => 2-Oxobutanoate. L-Threonine <=> 2-Oxobutanoate + Ammonia (R00996, EC 4.3.1.19). Catalysed by threonine dehydratase: THITH_11515.
- L-Serine <=> Hydroxypyruvate. L-Serine + Pyruvate <=> Hydroxypyruvate + L-Alanine (R00585, EC 2.6.1.51). Catalysed by alanine-glyoxylate transaminase / serine-glyoxylate transaminase / serine-pyruvate transaminase: THITH_05075.
- L-Serine <=> Glycine. L-Serine + Glyoxylate <=> Hydroxypyruvate + Glycine (R00588, EC 2.6.1.45). Catalysed by alanine-glyoxylate transaminase / serine-glyoxylate transaminase / serine-pyruvate transaminase: THITH_05075.
- L-Serine => Phosphatidylserine. CDP-diacylglycerol + L-Serine <=> CMP + Phosphatidylserine (R01800, EC 2.7.8.8). Catalysed by CDP-diacylglycerol---serine O-phosphatidyltransferase: THITH_03645, THITH_17375.
- L-Serine => L-Tryptophan. L-Serine + Indoleglycerol phosphate <=> L-Tryptophan + D-Glyceraldehyde 3-phosphate + H2O (R02722, EC 4.2.1.20). Catalysed by tryptophan synthase alpha chain: trpA (THITH_10755); tryptophan synthase beta chain: THITH_04070, THITH_10760.
- D-Glycerate <=> Hydroxypyruvate. D-Glycerate + NAD+ <=> Hydroxypyruvate + NADH + H+ (R01388, EC 1.1.1.29). Catalysed by glycerate dehydrogenase: THITH_06615.
- 2-Phospho-D-glycerate <=> 3-Phospho-D-glycerate (R01518, EC 5.4.2.12). Catalysed by 2,3-bisphosphoglycerate-independent phosphoglycerate mutase: THITH_00150.

This pathway is Glycine, serine and threonine metabolism - Thioalkalivibrio paradoxus.
KEGG pathway tti00260
Class: Metabolism > Amino acid metabolism

## Modules complete in this genome
- Glycine cleavage system (M00621)
